# O-Antigen repeat unit biosynthesis - Thermotoga maritima MSB8
KEGG pathway tma00542
Organism: Thermotoga maritima MSB8 (Prokaryotes > Bacteria > Thermotogota > Thermotoga)
Genes are placed on KEGG's reference pathway by orthology. The organism may not use every step.
Class: Metabolism > Glycan biosynthesis and metabolism

[Genes]
  TM1549: methicillin resistance protein [K02851; EC 2.7.8.33, 2.7.8.35]
